Organism: Prasinoderma coloniale
Source: MapMan bin assignment (PLAZA 5.0)

Genes assigned to this bin (1):
- PRCOL_00000103

MapMan bin: Amino acid metabolism > degradation > branched-chain amino acid > leucine > methylglutaconyl-CoA hydratase
Identifier: 4.2.7.5.3
Parent bin: Amino acid metabolism > degradation > branched-chain amino acid > leucine
